Mureine biosynthesis in Thiomicrorhabdus indica 13-15A

Genome GCF_004293625.1 (Gammaproteobacteria); 11 of 11 orthologous groups present.

- MurA, UDP-N-acetylglucosamine enolpyruvyl transferase (COG0766; EC 2.5.1.7): D9T12_RS03235 (WP_130536829.1, 420 aa)
  phosphoenolpyruvate + UDP-N-acetyl-alpha-D-glucosamine = UDP-N-acetyl-3-O-(1-carboxyvinyl)-alpha-D-glucosamine + phosphate
- MurB, UDP-N-acetylmuramate dehydrogenase (COG0812; 1.3.1.98): D9T12_RS05905 (WP_130537309.1, 340 aa)
  UDP-N-acetyl-alpha-D-muramate + NADP(+) = UDP-N-acetyl-3-O-(1-carboxyvinyl)-alpha-D-glucosamine + NADPH + H(+)
- MurC, UDP-N-acetylmuramate-alanine ligase (COG0773; EC 6.3.2.8): D9T12_RS03825 (WP_130536935.1, 468 aa), D9T12_RS05145 (WP_130537172.1, 484 aa)
  UDP-N-acetyl-alpha-D-muramate + L-alanine + ATP = UDP-N-acetyl-alpha-D-muramoyl-L-alanine + ADP + phosphate + H(+)
- MurD, UDP-N-acetylmuramoylalanine-D-glutamate ligase (COG0771; EC 6.3.2.9): D9T12_RS03730 (WP_130536918.1, 452 aa)
  UDP-N-acetyl-alpha-D-muramoyl-L-alanine + D-glutamate + ATP = UDP-N-acetyl-alpha-D-muramoyl-L-alanyl-D-glutamate + ADP + phosphate + H(+)
- MurE, UDP-N-acetylmuramyl tripeptide synthase (COG0769; EC 6.3.2.13): D9T12_RS03715 (WP_130536915.1, 541 aa)
  UDP-N-acetyl-alpha-D-muramoyl-L-alanyl-D-glutamate + meso-2,6-diaminopimelate + ATP = UDP-N-acetyl-alpha-D-muramoyl-L-alanyl-gamma-D-glutamyl-meso-2,6-diaminopimelate + ADP + phosphate + H(+)
- MurF, UDP-N-acetylmuramyl pentapeptide synthase (COG0770; EC 6.3.2.10): D9T12_RS03720 (WP_165395031.1, 538 aa)
  UDP-N-acetyl-alpha-D-muramoyl-L-alanyl-gamma-D-glutamyl-L-lysine + D-alanyl-D-alanine + ATP = UDP-N-acetyl-alpha-D-muramoyl-L-alanyl-gamma-D-glutamyl-L-lysyl-D-alanyl-D-alanine + ADP + phosphate + H(+)
- Rfe, UDP-N-acetylmuramyl pentapeptide phosphotransferase/UDP-N-acetylglucosamine-1-phosphate transferase (COG0472; EC 2.7.8.13): D9T12_RS03725 (WP_130536917.1, 360 aa)
  UDP-N-acetyl-alpha-D-muramoyl-L-alanyl-gamma-D-glutamyl-L-lysyl-D-alanyl-D-alanine + di-trans,octa-cis-undecaprenyl phosphate = Mur2Ac(oyl-L-Ala-gamma-D-Glu-L-Lys-D-Ala-D-Ala)-di-trans,octa-cis-undecaprenyl diphosphate + UMP
- MurG, UDP-N-acetylglucosamine:LPS N-acetylglucosamine transferase (COG0707; EC 2.4.1.227): D9T12_RS03740 (WP_130536919.1, 376 aa)
  Mur2Ac(oyl-L-Ala-gamma-D-Glu-L-Lys-D-Ala-D-Ala)-di-trans,octa-cis-undecaprenyl diphosphate + UDP-N-acetyl-alpha-D-glucosamine = beta-D-GlcNAc-(1->4)-Mur2Ac(oyl-L-Ala-gamma-D-Glu-L-Lys-D-Ala-D-Ala)-di-trans,octa-cis-undecaprenyl diphosphate + UDP + H(+)
- MurI, Glutamate racemase (COG0796; EC 5.1.1.3): D9T12_RS04480 (WP_240693234.1, 277 aa)
  L-glutamate = D-glutamate
- DdlA, D-alanine-D-alanine ligase (COG1181; EC 6.3.2.4): D9T12_RS03830 (WP_130536936.1, 311 aa)
  2 D-alanine + ATP = D-alanyl-D-alanine + ADP + phosphate + H(+)
- Alr, Alanine racemase (COG0787; EC 5.1.1.1): D9T12_RS06170 (WP_130537354.1, 363 aa)
  L-alanine = D-alanine
